Clusters of the STRING functional association network
Organism: Paraburkholderia tropica

Mixed, incl. Arabinose metabolic process, and D-xylose transmembrane transport: SEK06893.1, SEK06901.1, SEK06905.1, SEK06914.1, SEK06922.1
Mixed, incl. Inositol metabolic process, and Gluconolactonase activity: SEJ04014.1, SEJ04041.1, SEJ23458.1, SEJ23481.1, SEJ48416.1, SEJ60420.1, SEJ61023.1, SEJ58710.1, SEJ70656.1, SEJ71511.1, SEJ76483.1, SEJ85898.1, SEJ93805.1, SEJ93815.1, SEJ97776.1, SEJ97790.1, SEJ97804.1, SEK02204.1, SEK09772.1, SEK11965.1, SEK12049.1, SEK12053.1, SEK12055.1, SEK14239.1, SEK14653.1, SEK14655.1, SEK14656.1, SEK14658.1, SEK14659.1, SEK14661.1, SEK14662.1, SEK14664.1, SEK14666.1, SEK14668.1
Mixed, incl. Inositol metabolic process, and Bacterial regulatory proteins, lacI family: SEJ23458.1, SEJ23481.1, SEJ48416.1, SEJ85898.1, SEJ93805.1, SEJ93815.1, SEK02204.1, SEK14653.1, SEK14655.1, SEK14656.1, SEK14658.1, SEK14659.1, SEK14661.1, SEK14662.1, SEK14664.1, SEK14666.1, SEK14668.1
Mixed, incl. Inositol metabolic process, and Phytanoyl-CoA dioxygenase-like: SEJ23458.1, SEJ23481.1, SEK14653.1, SEK14655.1, SEK14656.1, SEK14658.1, SEK14659.1, SEK14661.1, SEK14662.1, SEK14664.1, SEK14666.1, SEK14668.1
Inositol metabolic process: SEK14653.1, SEK14655.1, SEK14662.1, SEK14664.1, SEK14666.1, SEK14668.1
Mixed, incl. Gluconolactonase activity, and Oxidoreductase family, NAD-binding Rossmann fold: SEJ04014.1, SEJ04041.1, SEJ60420.1, SEJ61023.1, SEJ58710.1, SEJ70656.1, SEJ71511.1, SEJ76483.1, SEJ97776.1, SEJ97790.1, SEJ97804.1, SEK09772.1, SEK11965.1, SEK12049.1, SEK12053.1, SEK12055.1, SEK14239.1
Gluconolactonase activity, and Glucose / Sorbosone dehydrogenase: SEJ04014.1, SEJ04041.1, SEJ60420.1, SEJ61023.1, SEJ58710.1, SEJ70656.1, SEJ76483.1, SEK09772.1, SEK11965.1, SEK12049.1, SEK12053.1, SEK12055.1
Lactone biosynthetic process, and Oxidoreductase family, NAD-binding Rossmann fold: SEJ04014.1, SEJ04041.1, SEJ61023.1, SEJ70656.1, SEK12049.1, SEK12053.1, SEK12055.1
Senescence marker protein-30 (SMP-30), and Glucose / Sorbosone dehydrogenase: SEJ60420.1, SEJ58710.1, SEJ76483.1, SEK09772.1, SEK11965.1
Mixed, incl. Nucleotide salvage, and CBS domain: apt, SEJ36400.1, amn, SEJ49692.1, SEJ77463.1, SEJ82472.1, surE, purA, SEJ90266.1, tilS, pyrH, guaB, guaA, upp, SEK04561.1, surE-2, SEK10682.1, SEK10797.1, SEK14416.1, SEK14778.1
Acetoin catabolic process, and Bacterial regulatory proteins, gntR family: SEI93352.1, SEI82153.1, SEJ84961.1, SEK11246.1, SEK11460.1
Mixed, incl. CBS domain, and Survival protein SurE: SEJ36400.1, SEJ49692.1, SEJ82472.1, surE, purA, tilS, pyrH, guaB, guaA, upp, SEK04561.1, surE-2, SEK10682.1, SEK14416.1, SEK14778.1
CBS domain, and Glutamine amidotransferase class-I: SEJ49692.1, SEJ82472.1, purA, tilS, guaB, guaA, SEK04561.1, SEK10682.1, SEK14416.1, SEK14778.1
Mixed, incl. ABC transporter substrate-binding protein PnrA-like, and Atrazine degradation: SEJ36379.1, SEJ91569.1, SEJ91583.1, SEJ91592.1, SEJ91602.1, SEK13720.1, SEK13723.1, SEK13726.1, SEK13729.1, SEK13732.1, SEK13718.1, SEK14526.1, amiF, SEK14530.1, SEK14532.1, SEK14534.1, SEK14536.1, SEK14537.1, SEK14538.1
Mixed, incl. ABC transporter substrate-binding protein PnrA-like, and Atrazine degradation: SEJ36379.1, SEJ91569.1, SEJ91583.1, SEJ91592.1, SEJ91602.1, SEK14526.1, amiF, SEK14530.1, SEK14532.1, SEK14534.1, SEK14536.1, SEK14537.1, SEK14538.1
Mixed, incl. ABC transporter substrate-binding protein PnrA-like, and ABC transporter: SEJ91569.1, SEJ91583.1, SEJ91592.1, SEJ91602.1, SEK14530.1, SEK14534.1, SEK14536.1, SEK14537.1
Mixed, incl. Hydrocarbon biosynthetic process, and Serine hydrolase: SEK13720.1, SEK13723.1, SEK13726.1, SEK13729.1, SEK13732.1, SEK13718.1
Mixed, incl. Transport-associated OB, type 2, and Polyamine binding: SEI79793.1, SEI79828.1, SEI79859.1, potA, SEI87853.1, SEI87884.1, potA-2, SEI87942.1, SEJ19841.1, SEJ19873.1, SEJ19906.1, SEJ19933.1, SEJ20754.1, SEJ24580.1, SEJ24607.1, SEJ24628.1, SEJ24657.1, SEJ66948.1, SEJ66971.1, SEJ66987.1, SEJ67022.1, SEJ67041.1, SEJ67060.1, SEJ67075.1, SEJ67090.1, SEJ91692.1, potA-3, SEJ91721.1, SEJ91732.1, SEJ88859.1, SEJ88873.1, SEJ88895.1, SEJ88909.1, SEK05314.1, SEK05320.1, SEK05326.1, SEK06242.1, SEK06247.1, SEK06253.1, SEK06259.1, SEK08136.1, SEK10914.1, SEK10917.1, SEK10922.1, SEK15160.1, SEK15166.1, SEK15168.1, potA-4
Mixed, incl. Transport-associated OB, type 2, and Polyamine binding: SEI79793.1, SEI79828.1, SEI79859.1, potA, SEI87853.1, SEI87884.1, potA-2, SEI87942.1, SEJ19841.1, SEJ19873.1, SEJ19906.1, SEJ19933.1, SEJ20754.1, SEJ24580.1, SEJ24607.1, SEJ24628.1, SEJ24657.1, SEJ91692.1, potA-3, SEJ91721.1, SEJ91732.1, SEJ88859.1, SEJ88873.1, SEJ88895.1, SEJ88909.1, SEK05314.1, SEK05320.1, SEK05326.1, SEK08136.1, SEK10914.1, SEK10917.1, SEK10922.1, SEK15160.1, SEK15166.1, SEK15168.1, potA-4
Mixed, incl. Polyamine binding, and ABC-type polyamine transporter activity: SEI79793.1, SEI79828.1, SEI79859.1, potA, SEI87853.1, SEI87884.1, potA-2, SEI87942.1, SEJ19841.1, SEJ19873.1, SEJ19906.1, SEJ19933.1, SEJ20754.1, SEJ24580.1, SEJ24607.1, SEJ24628.1, SEJ24657.1, SEJ91692.1, potA-3, SEJ91721.1, SEJ91732.1, SEK08136.1, SEK15160.1, SEK15166.1, SEK15168.1, potA-4
Mixed, incl. Polyamine binding, and ABC-type polyamine transporter activity: SEI79793.1, SEI79828.1, SEI79859.1, potA, SEJ19841.1, SEJ19873.1, SEJ19906.1, SEJ19933.1, SEJ20754.1, SEJ24580.1, SEJ24607.1, SEJ24628.1, SEJ24657.1
GMP biosynthesis, and De novo AMP biosynthetic process: SEJ49692.1, purA, guaB, guaA, SEK14416.1
Polyamine binding, and ABC-type polyamine transporter activity: SEJ20754.1, SEJ24580.1, SEJ24607.1, SEJ24628.1, SEJ24657.1
Mixed, incl. Spermidine/putrescine ABC transporter, ATP-binding subunit, and Polyamine binding: SEI87853.1, SEI87884.1, potA-2, SEI87942.1, SEJ91692.1, potA-3, SEJ91721.1, SEJ91732.1, SEK08136.1, SEK15160.1, SEK15166.1, SEK15168.1, potA-4
Mixed, incl. Bacterial extracellular solute-binding protein, and Spermidine/putrescine ABC transporter, ATP-binding subunit: SEI87853.1, SEI87884.1, potA-2, SEI87942.1, SEJ91692.1, potA-3, SEJ91721.1, SEJ91732.1
Polyamine binding, and Spermidine/putrescine ABC transporter, ATP-binding subunit: SEK08136.1, SEK15160.1, SEK15166.1, SEK15168.1, potA-4
Ferric binding protein, and Transport-associated OB, type 2: SEK05314.1, SEK05320.1, SEK05326.1, SEK10914.1, SEK10917.1, SEK10922.1
Mixed, incl. SoxA, A3 domain, and Alanine catabolic process: SEJ66971.1, SEJ66987.1, SEJ67022.1, SEJ67041.1, SEJ67060.1, SEJ67075.1, SEJ67090.1
Mixed, incl. glycerol-3-phosphate transmembrane transporter activity, and Bacterial extracellular solute-binding protein: SEI88366.1, SEI88389.1, SEI88420.1, SEI88476.1, SEJ22881.1, SEJ25285.1, SEJ25313.1, SEJ25333.1, SEJ25356.1, SEJ78657.1, SEJ78669.1, SEJ78687.1, SEJ78700.1, SEJ82974.1, SEJ83007.1, SEJ83018.1, SEJ83030.1, SEK09602.1, SEK09609.1, SEK09612.1, SEK09616.1, SEK11256.1, SEK11267.1, SEK11271.1, SEK11277.1, SEK12032.1, SEK12035.1, SEK12039.1, SEK12043.1
Mixed, incl. glycerol-3-phosphate transmembrane transporter activity, and Bacterial extracellular solute-binding protein: SEI88366.1, SEI88389.1, SEI88420.1, SEI88476.1, SEJ22881.1, SEJ25285.1, SEJ25313.1, SEJ25333.1, SEJ25356.1, SEJ78657.1, SEJ78669.1, SEJ78687.1, SEJ78700.1, SEJ82974.1, SEJ83007.1, SEJ83018.1, SEJ83030.1, SEK09612.1, SEK12032.1, SEK12035.1, SEK12039.1, SEK12043.1
Mixed, incl. glycerol-3-phosphate transmembrane transport, and Bacterial extracellular solute-binding protein: SEJ78657.1, SEJ78669.1, SEJ78687.1, SEJ78700.1, SEJ82974.1, SEJ83007.1, SEJ83018.1, SEJ83030.1
Mixed, incl. Bacterial extracellular solute-binding protein, and MalK, OB fold domain: SEI88366.1, SEI88389.1, SEI88420.1, SEJ22881.1, SEK12035.1, SEK12039.1, SEK12043.1
glycerol-3-phosphate transmembrane transporter activity, and Bacterial extracellular solute-binding protein: SEK09602.1, SEK09609.1, SEK09616.1, SEK11256.1, SEK11267.1, SEK11271.1, SEK11277.1
Survival protein SurE, and Allosteric enzyme: SEJ36400.1, surE, pyrH, upp, surE-2
Bacterial transcriptional regulator, and Cyclophilin-like domain superfamily: SEI84672.1, SEI88584.1, SEI88616.1, SEI90863.1, SEI81704.1, SEI82515.1, SEI99747.1, SEJ39466.1, SEJ46358.1, SEJ46370.1, pxpA, SEJ57710.1, SEJ58797.1, SEJ70457.1, SEJ71428.1, SEJ83076.1, SEJ89552.1, SEJ98806.1, SEJ99190.1, SEJ99200.1, SEJ99204.1, SEK03201.1, SEK06163.1, SEK08337.1, SEK09108.1, SEK08817.1, SEK10094.1, SEK09900.1, pxpA-2, SEK09945.1, SEK09949.1, SEK15090.1, SEK15202.1, SEK15210.1
Bacterial transcriptional regulator: SEI84672.1, SEI88584.1, SEI88616.1, SEI90863.1, SEI81704.1, SEI82515.1, SEI99747.1, SEJ39466.1, SEJ57710.1, SEJ58797.1, SEJ70457.1, SEJ71428.1, SEJ89552.1, SEJ98806.1, SEK03201.1, SEK06163.1, SEK08337.1, SEK08817.1, SEK09900.1, SEK15090.1, SEK15202.1, SEK15210.1
Bacterial transcriptional regulator: SEI84672.1, SEI81704.1, SEI82515.1, SEI99747.1, SEJ57710.1, SEJ70457.1, SEJ71428.1, SEJ89552.1, SEJ98806.1, SEK03201.1, SEK06163.1, SEK08337.1, SEK08817.1, SEK09900.1, SEK15090.1, SEK15202.1, SEK15210.1
Bacterial transcriptional regulator: SEI84672.1, SEI99747.1, SEJ57710.1, SEJ70457.1, SEJ71428.1, SEK03201.1, SEK08337.1, SEK09900.1, SEK15090.1, SEK15202.1
Bacterial transcriptional regulator: SEJ57710.1, SEJ70457.1, SEK03201.1, SEK09900.1, SEK15202.1
LamB/YcsF family, and Allophanate hydrolase subunit 2: SEJ46358.1, SEJ46370.1, pxpA, SEJ99190.1, SEJ99200.1, SEJ99204.1
